A KEGG organism pathway
Organism: Cyanothece sp. PCC 7425 (Prokaryotes > Bacteria > Cyanobacteriota > Cyanothece)
Derived from the reference map by orthology, which does not show that the pathway is active here.

Interactions and regulation (reference wiring, genes placed by orthology):
- Key: -> activation, -| inhibition, => induced expression, =| repressed expression, --- binding, -+- dissociation, ..> indirect effect, -/- lost interaction, ... state change.
- Sulfate/Thiosulfate is linked to the complex of Cyan7425_2841 [cysA]/Cyan7425_5048 [cysA] + Cyan7425_2762 [cysW] + Cyan7425_2763 [cysU] (relation type not given)
- Orthophosphate is linked to the complex of Cyan7425_2358 [pstB] + Cyan7425_2357 [pstA] + Cyan7425_2356 [pstC] + Cyan7425_0664 [pstS] group (Cyan7425_0664 [pstS], Cyan7425_0670 [pstS], Cyan7425_1395 [pstS], Cyan7425_1402 [pstS], Cyan7425_2355 [pstS], Cyan7425_2837 [pstS]) (relation type not given)
- HCO3- is linked to the complex of Cyan7425_4922 [cmpD] + Cyan7425_4923 [cmpC] + Cyan7425_4924 [cmpB] + Cyan7425_4925 [cmpA] (relation type not given)
- Nitrate/Nitrite/Cyanate is linked to the complex of Cyan7425_4569 [nrtD] + Cyan7425_4570 [nrtC] + Cyan7425_4571 [nrtB] + Cyan7425_4572 [nrtA] (relation type not given)
- Lipopolysaccharide is linked to the complex of Cyan7425_1725 [wzt]/Cyan7425_4203 [wzt]/Cyan7425_4940 [wzt] + Cyan7425_1103 [wzm] group (Cyan7425_1103 [wzm], Cyan7425_1724 [wzm], Cyan7425_2251 [wzm], Cyan7425_4204 [wzm], Cyan7425_4945 [wzm]) (relation type not given)
- Fe3+ is linked to the complex of Cyan7425_3510 [afuC] + Cyan7425_3509 [afuB] + Cyan7425_3508 [afuA] (relation type not given)
- Molybdate is linked to the complex of Cyan7425_0275 [modC] + Cyan7425_0276 [modA] (relation type not given)
- L-Amino acid is linked to the complex of Cyan7425_4395 [aapP] + Cyan7425_4662 [aapM] + Cyan7425_4663 [aapQ] + Cyan7425_4667 [aapJ] (relation type not given)
- Lipopolysaccharide is linked to the complex of Cyan7425_2507 [lptB] + Cyan7425_1512 [lptG]/Cyan7425_2508 [lptG] (relation type not given)
- Maltose/Maltodextrin is linked to Cyan7425_0364 [msmX]/Cyan7425_3535 [msmX] (relation type not given)
- Betaine/Choline/L-Proline is linked to the complex of Cyan7425_3565 [opuA] + Cyan7425_3409 [opuBD]/Cyan7425_4031 [opuBD] + Cyan7425_4275 [opuC] (relation type not given)
- Galactose oligosaccharide/Cyclomaltodextrin/Maltodextrin is linked to Cyan7425_0364 [msmX]/Cyan7425_3535 [msmX] (relation type not given)
- L-Valine/L-Leucine/L-Isoleucine is linked to the complex of Cyan7425_3251 [livF] + Cyan7425_3250 [livG] + Cyan7425_4911 [livM] + Cyan7425_5095 [livH] + Cyan7425_0714 [livK]/Cyan7425_0717 [livK]/Cyan7425_0718 [livK] (relation type not given)
- Melibiose/Raffinose/Isomaltotriose is linked to Cyan7425_0364 [msmX]/Cyan7425_3535 [msmX] (relation type not given)
- Mannitol/D-Sorbitol is linked to Cyan7425_0364 [msmX]/Cyan7425_3535 [msmX] (relation type not given)
- Glycine/L-Alanine/L-Glutamine is linked to the complex of Cyan7425_4170 [natE] + Cyan7425_1039 [natA] + Cyan7425_4249 [natD] + Cyan7425_1040 [natC] + Cyan7425_1378 [natB] (relation type not given)
- Urea is linked to the complex of Cyan7425_2256 [urtE] + Cyan7425_2257 [urtD] + Cyan7425_2258 [urtC] + Cyan7425_2259 [urtB] + Cyan7425_2260 [urtA] (relation type not given)
- Sucrose/Maltose/alpha,alpha-Trehalose is linked to Cyan7425_0364 [msmX]/Cyan7425_3535 [msmX] (relation type not given)
- Cellobiose is linked to Cyan7425_0364 [msmX]/Cyan7425_3535 [msmX] (relation type not given)
- Chitobiose is linked to the complex of Cyan7425_4398 [chiG] + Cyan7425_3980 [chiF] + Cyan7425_2553 [chiE] (relation type not given)
- alpha-1,5-L-Arabinobiose/alpha-1,5-L-Arabinotriose/alpha-1,5-L-Arabinotetraose is linked to Cyan7425_0364 [msmX]/Cyan7425_3535 [msmX] (relation type not given)
- Chitobiose is linked to Cyan7425_0364 [msmX]/Cyan7425_3535 [msmX] (relation type not given)
- Phospholipid is linked to the complex of Cyan7425_3808 [mlaF] + Cyan7425_0250 [mlaE]/Cyan7425_2378 [mlaE] + Cyan7425_3809 [mlaD] (relation type not given)
- Manganese is linked to the complex of Cyan7425_3261 [mntA] + Cyan7425_3260 [mntB] + Cyan7425_3262 [mntC] (relation type not given)
- D-Glucose/D-Mannose is linked to Cyan7425_0364 [msmX]/Cyan7425_3535 [msmX] (relation type not given)
- Zinc cation is linked to the complex of Cyan7425_1914 [znuC] + Cyan7425_1913 [znuB] + Cyan7425_1915 [znuA] (relation type not given)
- Cobalt ion is linked to the complex of Cyan7425_1042 [cbiQ] + Cyan7425_1044 [cbiM] + Cyan7425_1041 [cbiO] + Cyan7425_1043 [cbiN] (relation type not given)
- Nickel is linked to the complex of Cyan7425_1042 [cbiQ] + Cyan7425_1044 [cbiM] + Cyan7425_1041 [cbiO] (relation type not given)
- Biotin is linked to Cyan7425_1530 [bioY] (relation type not given)
- Biotin is linked to the complex of Cyan7425_1229 [ecfT]/Cyan7425_5234 [ecfT] + Cyan7425_3820 [ecfA1] + Cyan7425_1530 [bioY] + Cyan7425_2565 [ecfA2] (relation type not given)

Genes:
- Cyan7425_2764: sulfate ABC transporter, periplasmic sulfate-binding protein [K23163]
- Cyan7425_3492: sulfate ABC transporter, periplasmic sulfate-binding protein [K23163]
- Cyan7425_2763: sulfate ABC transporter, inner membrane subunit CysT [K02046]
- Cyan7425_2762: sulfate ABC transporter, inner membrane subunit CysW [K02047]
- Cyan7425_2841: sulfate ABC transporter, ATPase subunit [K02045; EC 7.3.2.3]
- Cyan7425_5048: sulfate ABC transporter, ATPase subunit [K02045; EC 7.3.2.3]
- Cyan7425_4572: nitrate transport protein [K15576]
- Cyan7425_4571: nitrate ABC transporter, inner membrane subunit [K15577]
- Cyan7425_4570: nitrate ABC transporter, ATPase subunits C and D [K15578; EC 7.3.2.4]
- Cyan7425_4569: nitrate ABC transporter, ATPase subunits C and D [K15579]
- Cyan7425_4925: bicarbonate transport system substrate-binding protein [K11950]
- Cyan7425_4924: nitrate ABC transporter, inner membrane subunit [K11951]
- Cyan7425_4923: nitrate ABC transporter, ATPase subunits C and D [K11952; EC 7.3.2.-]
- Cyan7425_4922: nitrate ABC transporter, ATPase subunits C and D [K11953; EC 7.3.2.-]
- Cyan7425_0276: molybdenum ABC transporter, periplasmic molybdate-binding protein [K02020]
- Cyan7425_0275: molybdate ABC transporter, inner membrane subunit [K02017; EC 7.3.2.5]
- Cyan7425_3508: extracellular solute-binding protein family 1 [K02012]
- Cyan7425_3509: binding-protein-dependent transport systems inner membrane component [K02011]
- Cyan7425_3510: ABC transporter related [K02010; EC 7.2.2.7]
- Cyan7425_4275: Substrate-binding region of ABC-type glycine betaine transport system [K05845]
- Cyan7425_3409: binding-protein-dependent transport systems inner membrane component [K05846]
- Cyan7425_4031: binding-protein-dependent transport systems inner membrane component [K05846]
- Cyan7425_3565: ABC transporter related [K05847; EC 7.6.2.9]
- Cyan7425_0364: ABC transporter related [K10112; EC 7.5.2.-]
- Cyan7425_3535: ABC transporter related [K10112; EC 7.5.2.-]
- Cyan7425_2553: extracellular solute-binding protein family 1 [K17244]
- Cyan7425_3980: binding-protein-dependent transport systems inner membrane component [K17245]
- Cyan7425_4398: Monosaccharide-transporting ATPase [K17246]
- Cyan7425_3809: Mammalian cell entry related domain protein [K02067]
- Cyan7425_0250: protein of unknown function DUF140 [K02066]
- Cyan7425_2378: protein of unknown function DUF140 [K02066]
- Cyan7425_3808: ABC transporter related [K02065]
- Cyan7425_0664: phosphate ABC transporter, periplasmic phosphate-binding protein [K02040]
- Cyan7425_0670: phosphate binding protein [K02040]
- Cyan7425_1395: phosphate ABC transporter, periplasmic phosphate-binding protein [K02040]
- Cyan7425_1402: conserved hypothetical protein [K02040]
- Cyan7425_2355: phosphate ABC transporter, periplasmic phosphate-binding protein [K02040]
- Cyan7425_2837: conserved hypothetical protein [K02040]
- Cyan7425_2356: phosphate ABC transporter, inner membrane subunit PstC [K02037]
- Cyan7425_2357: phosphate ABC transporter, inner membrane subunit PstA [K02038]
- Cyan7425_2358: phosphate ABC transporter, ATPase subunit [K02036; EC 7.3.2.1]
- Cyan7425_4667: extracellular solute-binding protein family 3 [K09969]
- Cyan7425_4663: polar amino acid ABC transporter, inner membrane subunit [K09970]
- Cyan7425_4662: polar amino acid ABC transporter, inner membrane subunit [K09971]
- Cyan7425_4395: ABC transporter related [K09972; EC 7.4.2.1]
- Cyan7425_0714: Extracellular ligand-binding receptor [K01999]
- Cyan7425_0717: Extracellular ligand-binding receptor [K01999]
- Cyan7425_0718: Extracellular ligand-binding receptor [K01999]
- Cyan7425_5095: inner-membrane translocator [K01997]
- Cyan7425_4911: inner-membrane translocator [K01998]
- Cyan7425_3250: ABC transporter related [K01995]
- Cyan7425_3251: ABC transporter related [K01996]
- Cyan7425_1378: Extracellular ligand-binding receptor [K11954]
- Cyan7425_1040: inner-membrane translocator [K11955]
- Cyan7425_4249: inner-membrane translocator [K11956]
- Cyan7425_1039: ABC transporter related [K11957]
- Cyan7425_4170: ABC transporter related [K11958]
- Cyan7425_2260: urea ABC transporter, urea binding protein [K11959]
- Cyan7425_2259: urea ABC transporter, permease protein UrtB [K11960]
- Cyan7425_2258: urea ABC transporter, permease protein UrtC [K11961]
- Cyan7425_2257: urea ABC transporter, ATP-binding protein UrtD [K11962]
- Cyan7425_2256: urea ABC transporter, ATP-binding protein UrtE [K11963]
- Cyan7425_3262: periplasmic solute binding protein [K11601]
- Cyan7425_3260: ABC-3 protein [K11602]
- Cyan7425_3261: ABC transporter related [K11603; EC 7.2.2.5]
- Cyan7425_1915: periplasmic solute binding protein [K09815]
- Cyan7425_1913: ABC-3 protein [K09816]
- Cyan7425_1914: ABC transporter related [K09817; EC 7.2.2.20]
- Cyan7425_1043: conserved hypothetical protein [K02009]
- Cyan7425_1044: cobalamin (vitamin B12) biosynthesis CbiM protein [K02007]
- Cyan7425_1042: cobalt ABC transporter, inner membrane subunit CbiQ [K02008]
- Cyan7425_1041: cobalt ABC transporter, ATPase subunit [K02006]
- Cyan7425_1530: BioY protein [K03523]
- Cyan7425_1229: cobalt transport protein [K16785]
- Cyan7425_5234: cobalt transport protein [K16785]
- Cyan7425_3820: ABC transporter related [K16786; EC 7.-.-.-]
- Cyan7425_2565: ABC transporter related [K16787; EC 7.-.-.-]
- Cyan7425_1103: ABC-2 type transporter [K09690]
- Cyan7425_1724: ABC-2 type transporter [K09690]
- Cyan7425_2251: ABC-2 type transporter [K09690]
- Cyan7425_4204: ABC-2 type transporter [K09690]
- Cyan7425_4945: ABC-2 type transporter [K09690]
- Cyan7425_1725: ABC transporter related [K09691; EC 7.5.2.14]
- Cyan7425_4203: ABC transporter related [K09691; EC 7.5.2.14]
- Cyan7425_4940: ABC transporter related [K09691; EC 7.5.2.14]
- Cyan7425_1512: permease YjgP/YjgQ family protein [K11720]
- Cyan7425_2508: permease YjgP/YjgQ family protein [K11720]
- Cyan7425_2507: ABC transporter related [K06861; EC 7.5.2.5]
- Cyan7425_2914: protein of unknown function DUF214 [K09811]
- Cyan7425_2913: cell division ATP-binding protein FtsE [K09812]
- Cyan7425_1134: ABC transporter related [K11085; EC 7.5.2.6]
- Cyan7425_1949: ABC transporter related [K11085; EC 7.5.2.6]
- Cyan7425_4932: cyclic nucleotide-binding protein [K18889]
- Cyan7425_1359: ABC transporter related [K18890]
- Cyan7425_0505: cyclic peptide transporter [K06160]
- Cyan7425_5068: cyclic peptide transporter [K06160]
- Cyan7425_1577: ABC transporter domain protein [K02471]

This pathway is ABC transporters - Cyanothece sp. PCC 7425.
KEGG pathway cyn02010
Class: Environmental Information Processing > Membrane transport
